Organism: Erigeron canadensis
Source: MapMan bin assignment (PLAZA 5.0)

Genes assigned to this bin (3):
- ECA246G1826
- ECA233G0272
- ECA233G3991

MapMan bin: Nucleotide metabolism > purines > GMP biosynthesis > GMP synthetase (GMPS)
Identifier: 6.1.2.3
Parent bin: Nucleotide metabolism > purines > GMP biosynthesis
